Glycerophospholipid metabolism - Allomuricauda ruestringensis
KEGG pathway mrs00564
Organism: Allomuricauda ruestringensis (Prokaryotes > Bacteria > Bacteroidota > Flagellimonas)
Genes are placed on KEGG's reference pathway by orthology. The organism may not use every step.
Class: Metabolism > Lipid metabolism

Phosphatidylethanolamine (PE) biosynthesis, PA => PS => PE (module M00093, complete in this genome)
1. Phosphatidate => CDP-diacylglycerol. CTP + Phosphatidate <=> Diphosphate + CDP-diacylglycerol (R01799, EC 2.7.7.41). Catalysed by phosphatidate cytidylyltransferase: Murru_2113.
2. CDP-diacylglycerol => Phosphatidylserine. CDP-diacylglycerol + L-Serine <=> CMP + Phosphatidylserine (R01800, EC 2.7.8.8). Catalysed by CDP-diacylglycerol---serine O-phosphatidyltransferase: Murru_0306.
3. Phosphatidylserine => Phosphatidylethanolamine. Phosphatidylserine <=> Phosphatidylethanolamine + CO2 (R02055, EC 4.1.1.65). Catalysed by phosphatidylserine decarboxylase: Murru_2112.

Further reactions
  1,2-Diacyl-sn-glycerol => Phosphatidate. ATP + 1,2-Diacyl-sn-glycerol <=> ADP + Phosphatidate (R02240, EC 2.7.1.107). Catalysed by diacylglycerol kinase (ATP): Murru_3278.
  sn-Glycero-3-phosphocholine => sn-Glycerol 3-phosphate + Choline. sn-Glycero-3-phosphocholine + H2O <=> Choline + sn-Glycerol 3-phosphate (R01030, EC 3.1.4.46). Catalysed by glycerophosphoryl diester phosphodiesterase: Murru_0949.
  sn-Glycerol 3-phosphate <=> Glycerone phosphate. sn-Glycerol 3-phosphate + NAD+ <=> Glycerone phosphate + NADH + H+ (R00842, EC 1.1.1.94). Catalysed by glycerol-3-phosphate dehydrogenase (NAD(P)+): Murru_1147.
  1-Acyl-sn-glycerol 3-phosphate => Phosphatidate. Phosphatidate + CoA <=> 1-Acyl-sn-glycerol 3-phosphate + Acyl-CoA (R02241, EC 2.3.1.51). Catalysed by 1-acyl-sn-glycerol-3-phosphate acyltransferase: Murru_1435, Murru_1506.
  sn-Glycerol 3-phosphate <=> Glycerone phosphate. sn-Glycerol 3-phosphate + NADP+ <=> Glycerone phosphate + NADPH + H+ (R00844, EC 1.1.1.94). Catalysed by glycerol-3-phosphate dehydrogenase (NAD(P)+): Murru_1147.
  sn-Glycerol 3-phosphate <=> Glycerone phosphate. sn-Glycerol 3-phosphate + FAD <=> Glycerone phosphate + FADH2 (R00848, EC 1.1.5.3). Catalysed by glycerol-3-phosphate dehydrogenase: Murru_1160.
  sn-Glycero-3-phosphoethanolamine => Ethanolamine + sn-Glycerol 3-phosphate. sn-Glycero-3-phosphoethanolamine + H2O <=> Ethanolamine + sn-Glycerol 3-phosphate (R01470, EC 3.1.4.46). Catalysed by glycerophosphoryl diester phosphodiesterase: Murru_0949.
  Phosphatidylglycerol => Cardiolipin. 2 Phosphatidylglycerol <=> Cardiolipin + Glycerol (R07390, EC 2.7.8.-). Catalysed by cardiolipin synthase A/B: Murru_0906, Murru_2856.

Modules complete in this genome
  Phosphatidylethanolamine (PE) biosynthesis, PA => PS => PE (M00093)
